Organism: Populus trichocarpa

Inferred computationally, by protein orthology, from the curated rice pathway; names of forms and residue numbers follow that pathway's proteins.

Steps (the source gives no order; links and order are inferred where one step's product is used by another):

Step 1: PIN2 [endosome] PIN2 [plasma membrane]
PIN2 (LOC7484052) [endosome] → LOC7484052 [plasma membrane]
Positive regulators: Homologues of VLN2 [cytosol]
Where:
  Homologues of VLN2 = any of VLN2 (LOC7496131), VLN2 (LOC7468985)
Next: step 2

Step 2: Auxin efflux transport (plasma membrane)
IAA(-) [cytosol] → IAA(-) [periplasmic space]
Catalyst: LOC7484052 [plasma membrane]
Where:
  IAA(-) = indole-3-acetate
Follows, from another pathway: Polar auxin transport

Participating genes (3): LOC7468985, LOC7484052, LOC7496131

These steps make up the pathway: Gravity sensing and statolith sedimentation
Plant Reactome R-PTI-9924494; GO: gravitropism (GO:0009630)

Parent pathway: Root gravitropism; Shoot gravitropism: development, growth, and architecture of shoot in response to gravity